Oxidoreductases: acting on other nitrogenous compounds as donors (EC 1.7) in the metabolic network seed_Seed190485_4 of Xanthomonas campestris pv. campestris (strain ATCC 33913 / DSM 3586 / NCPPB 528 / LMG 568 / P 25)

- Nitrite reductase (NAD(P)H) (rxn00569): nitrite + 3 NADPH + 5 H(+) => 3 NADP(+) + NH4(+) + 2 H2O [cytoplasm]. Genes: peg.2144 and peg.2145. EC 1.7.1.4
- NIRBD-RXN.c (rxn00568): nitrite + 3 NADH + 5 H(+) => 3 NAD(+) + NH4(+) + 2 H2O [cytoplasm]. Genes: peg.2144 and peg.2145 and peg.2146. EC 1.7.1.15, 1.7.1.4
- Ferrocytochrome-c:oxygen oxidoreductase (rxn00058): 4 Cytochrome c3 + 2 H2O <=> 4 Cytochrome c2 + O2 [cytoplasm]. Genes: peg.4101 and peg.4104 and peg.4105. EC 1.7.2.1
